One subsystem of EMBL GEMs Deinococcus maricopensis DSM 21211, a genome-scale metabolic model of Deinococcus maricopensis DSM 21211: 8 reactions and 1 gene.
The model file names no subsystems; reactions are grouped by the subsystem or pathway that their identifiers have in BiGG, VMH, KEGG or MetaCyc, so a group may be only a fragment of its pathway.

reaction | equation | compartment | EC | gene rule | PMID
FMN dependent monooxygenase  ethanesulfonate | O2 + Ethanesulfonate + Flavin mononucleotide reduced -> Acetaldehyde + FMN + H+ + H2O + Sulfite | cytosol | - | WP_013555366.1 | -
Sulfite reductase  NADPH2 | 4 H+ + 3 NADPH + Sulfite -> 3 H2O + Hydrogen sulfide + 3 NADP+ | cytosol | 1.8.1.2 | - | -
FmnRD dependent monooxygenase  methanesulfonate | Methanesulfonate + O2 + Flavin mononucleotide reduced -> Formaldehyde + FMN + H+ + H2O + Sulfite | cytosol | - | WP_013555366.1 | -
FMN dependent monooxygenase  butanesulfonate | O2 + Butanesulfonate + Flavin mononucleotide reduced -> Butanal + FMN + H+ + H2O + Sulfite | cytosol | - | WP_013555366.1 | -
FMN dependent monooxygenase  hexanesulfonate | O2 + Flavin mononucleotide reduced + Hexanesulfonate -> FMN + H+ + H2O + Sulfite + Hexanal | cytosol | - | WP_013555366.1 | -
FMN dependent monooxygenase  taurine | O2 + Taurine + Flavin mononucleotide reduced -> FMN + H+ + H2O + Sulfite + Aminoacetaldehyde | cytosol | - | WP_013555366.1 | -
FMN dependent monooxygenase  sulfoacetate | O2 + Flavin mononucleotide reduced + Sulfoacetate -> FMN + Glyoxylate + H+ + H2O + Sulfite | cytosol | - | WP_013555366.1 | -
FMN dependent monooxygenase  isethionate | O2 + Flavin mononucleotide reduced + Isethionate -> FMN + Glycolaldehyde + H+ + H2O + Sulfite | cytosol | - | WP_013555366.1 | -

Subsystem: Phosphate and sulfur